Organism: Sulfuricella denitrificans skB26. Proteins placed by automatic annotation (unreviewed entries).

Sub-pathway: L-cysteine from L-serine
Step 2 of 2: cysteine synthase (EC 2.5.1.47). Genes: cysM (SCD_n01044, S6ABP2)
  O-acetyl-L-serine + hydrogen sulfide = L-cysteine + acetate [RHEA:14829]

Pathway: L-cysteine biosynthesis (amino-acid biosynthesis) in Sulfuricella denitrificans skB26.
